Carbohydrate-active enzymes of one genome, by CAZy family (locus or protein name [GenBank protein]).
Glycoside Hydrolases (GH) in 10 proteins; GlycosylTransferases (GT) in 39 proteins; Carbohydrate Esterases (CE) in 2 proteins; Carbohydrate-Binding Modules (CBM) in 4 proteins

GH3 (2): CHBNIII4_00330 (fragment) [BBF00943.1]; CHBNIII4_00340 (fragment) [BBF00944.1]
GH23 (3): CHBNIII4_01850 (SlT) [BBF01095.1]; CHBNIII4_02480 (MltC) [BBF01158.1]; CHBNIII4_07710 (MltF) [BBF01681.1]
GH77 (1): CHBNIII4_12060 (MalQ) [BBF02116.1]
GH102 (1): CHBNIII4_09070 (MltA) [BBF01817.1]
GHnc (1): CHBNIII4_05350 (MltG) [BBF01445.1]
GT2 (6): CHBNIII4_01350 [BBF01045.1]; CHBNIII4_10670 [BBF01977.1]; CHBNIII4_01340 [BBF01044.1]; CHBNIII4_10660 [BBF01976.1]; CHBNIII4_14310 [BBF02341.1]; CHBNIII4_03620 [BBF01272.1]
GT4 (1): CHBNIII4_10640 [BBF01974.1]
GT5 (1): CHBNIII4_12100 (GlgA) [BBF02120.1]
GT8 (3): CHBNIII4_12510 [BBF02161.1]; CHBNIII4_07310 [BBF01641.1]; CHBNIII4_07750 (fragment) [BBF01685.1]
GT9 (5): CHBNIII4_04470 [BBF01357.1]; CHBNIII4_07280 (OpsX) [BBF01638.1]; CHBNIII4_16120 (RfaF) [BBF02522.1]; CHBNIII4_04740 [BBF01384.1]; CHBNIII4_01440 [BBF01054.1]
GT19 (1): CHBNIII4_16560 (LpxB) [BBF02566.1]
GT25 (7): CHBNIII4_02550 [BBF01165.1]; CHBNIII4_04480 (fragment) [BBF01358.1]; CHBNIII4_10650 [BBF01975.1]; CHBNIII4_02440 [BBF01154.1]; CHBNIII4_01420 (fragment) [BBF01052.1]; CHBNIII4_04450 (Lex1) [BBF01355.1]; CHBNIII4_01430 [BBF01053.1]
GT28 (1): CHBNIII4_15830 (MurG) [BBF02493.1]
GT30 (1): CHBNIII4_03630 (WaaA) [BBF01273.1]
GT35 (1): CHBNIII4_12110 (GlgP) [BBF02121.1]
GT41 (2): CHBNIII4_10830 (Hmwc_1) [BBF01993.1]; CHBNIII4_14520 (Hmwc_2) [BBF02362.1]
GT42 (1): CHBNIII4_06330 (fragment) [BBF01543.1]
GT51 (3): CHBNIII4_01830 (MtgA) [BBF01093.1]; CHBNIII4_05520 (MrcA) [BBF01462.1]; CHBNIII4_10410 (MrcB) [BBF01951.1]
GT52 (1): CHBNIII4_10630 (LsT) [BBF01973.1]
GT100 (1): CHBNIII4_01330 [BBF01043.1]
GT119 (2): CHBNIII4_15840 (FtsW) [BBF02494.1]; CHBNIII4_09930 (MrdB) [BBF01903.1]
GT121 (1): CHBNIII4_01300 [BBF01040.1]
GTnc (1): CHBNIII4_12370 (fragment) [BBF02147.1]
CE9 (1): CHBNIII4_08890 (NagA) [BBF01799.1]
CE11 (1): CHBNIII4_15770 (LpxC) [BBF02487.1]
CBM48+GH13 (2): CHBNIII4_12080 (GlgX) [BBF02118.1]; CHBNIII4_12070 (GlgB) [BBF02117.1]
CBM50 (1): CHBNIII4_03040 (LppB) [BBF01214.1]
CBM50+CBM50 (1): CHBNIII4_09570 (AmiB) [BBF01867.1]

This is Haemophilus influenzae CHBN-III-4.